(R)-pantothenate biosynthesis in Paracoccus tegillarcae

Class: Cofactor biosynthesis. Proteins placed by automatic annotation (unreviewed entries).

Sub-pathway: (R)-pantoate from 3-methyl-2-oxobutanoate
Step 1 of 2: 3-methyl-2-oxobutanoate hydroxymethyltransferase (EC 2.1.2.11). Genes: panB (CUV01_10435, A0A2K9EHE4)
  (6R)-5,10-methylene-5,6,7,8-tetrahydrofolate + 3-methyl-2-oxobutanoate + H2O = 2-dehydropantoate + (6S)-5,6,7,8-tetrahydrofolate [RHEA:11824]

Sub-pathway: (R)-pantothenate from (R)-pantoate and beta-alanine
Step 1 of 1: pantoate--beta-alanine ligase (AMP-forming) (EC 6.3.2.1). Genes: panC (CUV01_18180, A0A2K9EVV7)
  (R)-pantoate + beta-alanine + ATP = (R)-pantothenate + AMP + diphosphate + H(+) [RHEA:10912]
